# Carbohydrate metabolism > nucleotide sugar biosynthesis > UDP-N-acetylglucosamine biosynthesis > de novo biosynthesis

Organism: Acer truncatum
Source: MapMan bin assignment (PLAZA 5.0)

Carbohydrate metabolism > nucleotide sugar biosynthesis > UDP-N-acetylglucosamine biosynthesis > de novo biosynthesis > glutamine:fructose-6-phosphate amidotransferase (1):
Atru.chr12.1748

Carbohydrate metabolism > nucleotide sugar biosynthesis > UDP-N-acetylglucosamine biosynthesis > de novo biosynthesis > glucosamine 6-phosphate N-acetyltransferase (1):
Atru.chr8.1538

Carbohydrate metabolism > nucleotide sugar biosynthesis > UDP-N-acetylglucosamine biosynthesis > de novo biosynthesis > N-acetylglucosamine-phosphate mutase (2):
Atru.BG.31.p Atru.chr6.1775

Carbohydrate metabolism > nucleotide sugar biosynthesis > UDP-N-acetylglucosamine biosynthesis > de novo biosynthesis > UDP-N-acetylglucosamine pyrophosphorylase (2):
- Atru.chr10.419
- Atru.ctg1436.5

Identifier: 3.13.9.1
Parent bin: Carbohydrate metabolism > nucleotide sugar biosynthesis > UDP-N-acetylglucosamine biosynthesis
Child terms with annotated genes: Carbohydrate metabolism > nucleotide sugar biosynthesis > UDP-N-acetylglucosamine biosynthesis > de novo biosynthesis > glutamine:fructose-6-phosphate amidotransferase (1); Carbohydrate metabolism > nucleotide sugar biosynthesis > UDP-N-acetylglucosamine biosynthesis > de novo biosynthesis > glucosamine 6-phosphate N-acetyltransferase (1); Carbohydrate metabolism > nucleotide sugar biosynthesis > UDP-N-acetylglucosamine biosynthesis > de novo biosynthesis > N-acetylglucosamine-phosphate mutase (2); Carbohydrate metabolism > nucleotide sugar biosynthesis > UDP-N-acetylglucosamine biosynthesis > de novo biosynthesis > UDP-N-acetylglucosamine pyrophosphorylase (2)
